Pathway: Taurine and hypotaurine metabolism - Clostridium pasteurianum DSM 525 = ATCC 6013
KEGG pathway cpat00430
Organism: Clostridium pasteurianum DSM 525 = ATCC 6013 (Prokaryotes > Bacteria > Clostridia > Clostridium)
Derived from the reference map by orthology, which does not show that the pathway is active here.
Class: Metabolism > Metabolism of other amino acids

Phosphate acetyltransferase-acetate kinase pathway, acetyl-CoA => acetate (module M00579, complete in this genome):
1) Acetyl-CoA <=> Acetyl phosphate. Acetyl-CoA + Orthophosphate <=> CoA + Acetyl phosphate (R00230, EC 2.3.1.8). Catalysed by phosphate acetyltransferase: pta (CLPA_c20830).
2) Acetyl phosphate <=> Acetate. ATP + Acetate <=> ADP + Acetyl phosphate (R00315, EC 2.7.2.1). Catalysed by acetate kinase: ackA (CLPA_c20820).

Modules complete in this genome:
Phosphate acetyltransferase-acetate kinase pathway, acetyl-CoA => acetate (M00579)
